# Photosynthesis > photophosphorylation > ATP synthase complex > assembly > assembly factor (BFA3)

Organism: Chlamydomonas reinhardtii
Source: MapMan bin assignment (PLAZA 5.0)

Genes assigned to this bin (1):
- CHLRE_08g372000v5 (uncharacterized protein)

Identifier: 1.1.9.3.3
Parent bin: Photosynthesis > photophosphorylation > ATP synthase complex > assembly
